Organism: Fomitopsis schrenkii. Proteins placed by automatic annotation (unreviewed entries).

Other members. Genes: FOMPIDRAFT_1117287 (S8FNI2)

Pathway: FMN biosynthesis (cofactor biosynthesis) in Fomitopsis schrenkii.
